Organism: Rhizobium metallidurans. Proteins placed by automatic annotation (unreviewed entries).

Member: preQ1 synthase (EC 1.7.1.13). Genes: queF (GGQ67_001313, A0A7W6CMH5)
  7-aminomethyl-7-carbaguanine + 2 NADP(+) = 7-cyano-7-carbaguanine + 2 NADPH + 3 H(+) [RHEA:13409]
Member: tRNA-guanosine(34) preQ1 transglycosylase (EC 2.4.2.29). Genes: tgt (GGQ67_004266, A0A7W6GCB3)
  7-aminomethyl-7-carbaguanine + guanosine(34) in tRNA = 7-aminomethyl-7-carbaguanosine(34) in tRNA + guanine [RHEA:24104]
Member: S-adenosylmethionine:tRNA ribosyltransferase-isomerase (EC 2.4.99.17). Genes: queA (GGQ67_004267, A0A7W6GD77)
  7-aminomethyl-7-carbaguanosine(34) in tRNA + S-adenosyl-L-methionine = epoxyqueuosine(34) in tRNA + adenine + L-methionine + 2 H(+) [RHEA:32155]
Member: epoxyqueuosine reductase (EC 1.17.99.6). Genes: queG (GGQ67_004395, A0A7W6CTA7)
  epoxyqueuosine(34) in tRNA + AH2 = queuosine(34) in tRNA + A + H2O [RHEA:32159]

Pathway: tRNA-queuosine biosynthesis (trna modification) in Rhizobium metallidurans.
